MapMan bin: Protein homeostasis > proteolysis > serine-type peptidase activities > S8-class protease (subtilisin) families > protease (SBT5)
Species: Cenchrus purpureus
Database: MapMan bin assignment (PLAZA 5.0)
Identifier: 19.4.2.1.5
Parent bin: Protein homeostasis > proteolysis > serine-type peptidase activities > S8-class protease (subtilisin) families

Genes assigned to this bin (8):
- GWHGAORA002426
- GWHGAORA007744
- GWHGAORA008940
- GWHGAORA015756
- GWHGAORA031751
- GWHGAORA048011
- GWHGAORA056962
- GWHGAORA058746
